Pathway: Ribosome - Thermoclostridium stercorarium subsp. stercorarium DSM 8532
KEGG pathway csd03010
Organism: Thermoclostridium stercorarium subsp. stercorarium DSM 8532 (Prokaryotes > Bacteria > Clostridia > Thermoclostridium)
The steps and any description are KEGG's general ones. This genome's genes are matched to them by orthology.
Class: Genetic Information Processing > Translation

Genes
* Clst_1324: ribosomal protein S2 [K02967]
* Clst_2525: ribosomal protein S3P [K02982]
* Clst_2504: ribosomal protein S4P [K02986]
* Clst_2515: ribosomal protein S5P [K02988]
* Clst_0118: ribosomal protein S6 [K02990]
* Clst_2553: ribosomal protein S7 [K02992]
* Clst_2518: ribosomal protein S8P [K02994]
* Clst_0267: ribosomal protein S9P [K02996]
* Clst_2532: ribosomal protein S10P [K02946]
* Clst_2505: ribosomal protein S11P [K02948]
* Clst_2554: ribosomal protein S12P [K02950]
* Clst_2506: ribosomal protein S13P [K02952]
* Clst_2668: 30S ribosomal protein [K02954]
* Clst_2114: ribosomal protein S15P [K02956]
* Clst_1149: ribosomal protein S16 [K02959]
* Clst_2522: ribosomal protein S17P [K02961]
* Clst_2593: ribosomal protein S18P [K02963]
* Clst_2527: ribosomal protein S19P [K02965]
* Clst_0513: ribosomal protein S20P [K02968]
* Clst_1349: ribosomal protein S21 [K02970]
* Clst_1921: ribosomal protein L1P [K02863]
* Clst_2528: ribosomal protein L2P [K02886]
* Clst_2531: ribosomal protein L3P [K02906]
* Clst_2530: ribosomal protein L4P [K02926]
* Clst_2519: ribosomal protein L5 [K02931]
* Clst_2517: ribosomal protein L6 [K02933]
* Clst_1919: ribosomal protein L12P [K02935]
* Clst_2591: ribosomal protein L9P [K02939]
* Clst_1920: ribosomal protein L10P [K02864]
* Clst_1922: ribosomal protein L11P [K02867]
* Clst_0266: ribosomal protein L13P [K02871]
* Clst_2521: ribosomal protein L14P [K02874]
* Clst_2513: ribosomal protein L15P [K02876]
* Clst_2524: ribosomal protein L16 [K02878]
* Clst_2502: ribosomal protein L17 [K02879]
* Clst_2516: ribosomal protein L18P [K02881]
* Clst_1981: ribosomal protein L19P [K02884]
* Clst_1057: ribosomal protein L20P [K02887]
* Clst_0490: ribosomal protein L21P [K02888]
* Clst_2526: ribosomal protein L22P [K02890]
* Clst_2529: ribosomal protein L23P [K02892]
* Clst_2520: ribosomal protein L24 [K02895]
* Clst_0062: ribosomal protein L25P [K02897]
* Clst_0905: ribosomal protein L25P [K02897]
* Clst_0492: ribosomal protein L27 [K02899]
* Clst_0745: ribosomal protein L28P [K02902]
* Clst_2523: ribosomal protein L29P [K02904]
* Clst_2514: ribosomal protein L30 [K02907]
* Clst_2187: ribosomal protein L31 [K02909]
* Clst_0738: ribosomal protein L32 [K02911]
* Clst_1925: ribosomal protein L33P [K02913]
* Clst_1056: ribosomal protein L35 [K02916]
* Clst_2507: ribosomal protein L36 [K02919]
* Clst_2555: ribosomal protein [K07590]
* Clst_0785: 16S ribosomal RNA [K01977]
* Clst_2040: 16S ribosomal RNA [K01977]
* Clst_2658: 16S ribosomal RNA [K01977]
* Clst_2037: 23S ribosomal RNA [K01980]
* Clst_0786: 23S ribosomal RNA [K01980]
* Clst_2655: 23S ribosomal RNA [K01980]
* Clst_0788: 5S ribosomal RNA [K01985]
* Clst_2036: 5S ribosomal RNA [K01985]
* Clst_2654: 5S ribosomal RNA [K01985]
